DNA replication - Hydrogenimonas cancrithermarum
KEGG pathway hcj03030
Organism: Hydrogenimonas cancrithermarum (Prokaryotes > Bacteria > Campylobacterota > Hydrogenimonas)
Genes are placed on KEGG's reference pathway by orthology. The organism may not use every step.
Class: Genetic Information Processing > Replication and repair

A complex network of interacting proteins and enzymes is required for DNA replication. Generally, DNA replication follows a multistep enzymatic pathway. At the DNA replication fork, a DNA helicase (DnaB or MCM complex) precedes the DNA synthetic machinery and unwinds the duplex parental DNA in cooperation with the SSB or RPA. On the leading strand, replication occurs continuously in a 5 to 3 direction, whereas on the lagging strand, DNA replication occurs discontinuously by synthesis and joining of short Okazaki fragments. In prokaryotes, the leading strand replication apparatus consists of a DNA polymerase (pol III core), a sliding clamp (beta), and a clamp loader (gamma delta complex). The DNA primase (DnaG) is needed to form RNA primers. Normally, during replication of the lagging-strand DNA template, an RNA primer is removed either by an RNase H or by the 5 to 3 exonuclease activity of DNA pol I, and the DNA ligase joins the Okazaki fragments. In eukaryotes, three DNA polymerases (alpha, delta, and epsilon) have been identified. DNA primase forms a permanent complex with DNA polymerase alpha. PCNA and RFC function as a clamp and a clamp loader. FEN 1 and RNase H1 remove the RNA from the Okazaki fragments and DNA ligase I joins the DNA.

Genes:
* dnaQ (HCR_09900): DNA polymerase III subunit epsilon [K02342; EC 2.7.7.7]
* HCR_20510: 3'-5' exonuclease [K02342; EC 2.7.7.7]
* dnaE (HCR_21720): DNA polymerase III subunit alpha [K02337; EC 2.7.7.7]
* dnaX (HCR_17080): DNA polymerase III subunit gamma/tau [K02343; EC 2.7.7.7]
* HCR_05640: DNA polymerase III subunit delta' [K02341; EC 2.7.7.7]
* HCR_05840: hypothetical protein [K02340; EC 2.7.7.7]
* dnaN (HCR_13930): DNA polymerase III subunit beta [K02338; EC 2.7.7.7]
* HCR_09770: replicative DNA helicase [K02314; EC 5.6.2.3]
* dnaB (HCR_22840): replicative DNA helicase [K02314; EC 5.6.2.3]
* dnaG (HCR_13820): DNA primase [K02316; EC 2.7.7.101]
* ssb (HCR_05860): single-stranded DNA-binding protein [K03111]
* rnhA (HCR_13800): ribonuclease HI [K03469; EC 3.1.26.4]
* rnhB (HCR_15120): ribonuclease HII [K03470; EC 3.1.26.4]
* ligA (HCR_05610): DNA ligase [K01972; EC 6.5.1.2]
